MapMan bin: Amino acid metabolism > degradation > branched-chain amino acid > acyl-CoA dehydrogenase oxidation > ETF electron transfer flavoprotein heterodimer
Species: Selaginella moellendorffii
Database: MapMan bin assignment (PLAZA 5.0)
Identifier: 4.2.7.8.1
Parent bin: Amino acid metabolism > degradation > branched-chain amino acid > acyl-CoA dehydrogenase oxidation
Child terms with annotated genes: Amino acid metabolism > degradation > branched-chain amino acid > acyl-CoA dehydrogenase oxidation > ETF electron transfer flavoprotein heterodimer > subunit alpha (1); Amino acid metabolism > degradation > branched-chain amino acid > acyl-CoA dehydrogenase oxidation > ETF electron transfer flavoprotein heterodimer > subunit beta (1)

Amino acid metabolism > degradation > branched-chain amino acid > acyl-CoA dehydrogenase oxidation > ETF electron transfer flavoprotein heterodimer > subunit alpha (1):
- SMO169G0265

Amino acid metabolism > degradation > branched-chain amino acid > acyl-CoA dehydrogenase oxidation > ETF electron transfer flavoprotein heterodimer > subunit beta (1):
- SMO145G0254
